Organism: Sphingomonas melonis TY. Proteins placed by automatic annotation (unreviewed entries).

Sub-pathway: (S)-malate from isocitrate
Step 2 of 2: malate synthase (EC 2.3.3.9). Genes: glcB (AVM11_01855, A0A154NBA1)
  glyoxylate + acetyl-CoA + H2O = (S)-malate + CoA + H(+) [RHEA:18181]

Pathway: glyoxylate cycle (carbohydrate metabolism) in Sphingomonas melonis TY.
